Lipids in Atopococcus tabaci DSM 17538
Subsystem of EMBL GEMs Atopococcus tabaci DSM 17538, a genome-scale metabolic model of Atopococcus tabaci DSM 17538. It holds 3 reactions and 1 gene.
The model file names no subsystems; reactions are grouped by the subsystem or pathway that their identifiers have in BiGG, VMH, KEGG or MetaCyc, so a group may be only a fragment of its pathway.

1. Acetyl CoA C acyltransferase  dodecanoyl CoA (ACACT6r_1)
   Acetyl-CoA + Dodecanoyl CoA n C120CoA <-> 3-Oxotetradecanoyl-CoA + CoA  (cytosol)

2. Acyl CoA dehydrogenase  2 methylbutnoyl CoA (ACOAD20), EC 1.3.99.2
   O2 + 2 2-Methylbutanoyl-CoA -> 2 H2O + 2 Trans-2-Methylbut-2-enoyl-CoA  (cytosol)
   Genes: WP_028274256.1

3. Acyl CoA dehydrogenase  dodecanoyl CoA (ACOAD5_1)
   NAD+ + Dodecanoyl CoA n C120CoA <-> H+ + NADH + Trans Dodec 2 enoyl CoA  (cytosol)
   Genes: WP_028274256.1